Proteasomal Pup-dependent pathway in Amycolatopsis umgeniensis

Class: Protein degradation. Proteins placed by automatic annotation (unreviewed entries).

Other members. Genes: prcB (HDA45_008136, A0A841BB34), prcA (HDA45_008137, A0A841BGB6), pup (HDA45_008135, A0A841BGS2), pafA (HDA45_008141, A0A841BHT1)
